A KEGG organism pathway
Organism: Streptomyces chengbuensis (Prokaryotes > Bacteria > Actinomycetota > Streptomyces)
Genes are placed on KEGG's reference pathway by orthology. The organism may not use every step.

Genes:
secY (QRN89_20785): (GenBank) preprotein translocase subunit SecY [K03076]
secE (QRN89_20595): (GenBank) preprotein translocase subunit SecE [K03073]
secG (QRN89_07865): (GenBank) preprotein translocase subunit SecG [K03075]
secD (QRN89_05620): (GenBank) protein translocase subunit SecD [K03072]
secF (QRN89_05615): (GenBank) protein translocase subunit SecF [K03074]
secD (QRN89_02805): (GenBank) protein translocase subunit SecD [K12257]
yajC (QRN89_05625): (GenBank) preprotein translocase subunit YajC [K03210]
QRN89_12850: YidC/Oxa1 family membrane protein insertase [K03217]
yidC (QRN89_17665): (GenBank) membrane protein insertase YidC [K03217]
secA (QRN89_13520): (GenBank) preprotein translocase subunit SecA [K03070; EC 7.4.2.8]
ffh (QRN89_25090): (GenBank) signal recognition particle protein [K03106; EC 3.6.5.4]
ffs (QRN89_16880): (GenBank) signal recognition particle sRNA small type [K01983]
ftsY (QRN89_25060): (GenBank) signal recognition particle-docking protein FtsY [K03110]
QRN89_08890: ArsA-related P-loop ATPase [K01551; EC 7.3.2.7, 7.3.-.-]
tatA (QRN89_06260): (GenBank) Sec-independent protein translocase subunit TatA [K03116]
QRN89_22655: sec-independent translocase [K03117]
tatC (QRN89_06255): (GenBank) twin-arginine translocase subunit TatC [K03118]
lepB (QRN89_25140): (GenBank) signal peptidase I [K03100; EC 3.4.21.89]
lepB (QRN89_25145): (GenBank) signal peptidase I [K03100; EC 3.4.21.89]
lepB (QRN89_25150): (GenBank) signal peptidase I [K03100; EC 3.4.21.89]
lepB (QRN89_25155): (GenBank) signal peptidase I [K03100; EC 3.4.21.89]
lepB (QRN89_34950): (GenBank) signal peptidase I [K03100; EC 3.4.21.89]
lspA (QRN89_08600): (GenBank) signal peptidase II [K03101; EC 3.4.23.36]

Name of this pathway: Protein export - Streptomyces chengbuensis
KEGG pathway sche03060
Class: Genetic Information Processing > Folding, sorting and degradation

The protein export is the active transport of proteins from the cytoplasm to the exterior of the cell, or to the periplasmic compartment in Gram-negative bacteria. The sec dependent pathway is the general protein export system that transports newly synthesized proteins into or across the cell membrane. The translocation channel is formed from a conserved trimeric membrane protein complex, called the Sec61/SecY complex. The twin-arginine translocation (Tat) pathway is another protein transport system that transports folded proteins in bacteria, archaea, and chloroplasts. Many Tat systems comprise three functionally different membrane proteins, TatA, TatB, and TatC, but TatA and TatE seem to have overlapping functions, with TatA having by far the more important role.
